Fatty acid biosynthesis in Solihabitans fulvus

Class: Lipid metabolism. Proteins placed by automatic annotation (unreviewed entries).

Member: beta-ketoacyl-[acyl-carrier-protein] synthase III (EC 2.3.1.180). Genes: fabH (F0L68_25100, A0A5B2X2S8), fabH (F0L68_07840, A0A5B2XNB9)
  malonyl-[ACP] + acetyl-CoA + H(+) = 3-oxobutanoyl-[ACP] + CO2 + CoA [RHEA:12080]
Member: 3-oxoacyl-[acyl-carrier-protein] reductase (EC 1.1.1.100). Genes: fabG (F0L68_30135, A0A5B2WSC7)
  a (3R)-hydroxyacyl-[ACP] + NADP(+) = a 3-oxoacyl-[ACP] + NADPH + H(+) [RHEA:17397]
Member: beta-ketoacyl-[acyl-carrier-protein] synthase I (EC 2.3.1.41); beta-ketoacyl-[acyl-carrier-protein] synthase II (EC 2.3.1.179). Genes: fabF (F0L68_17135, A0A5B2XF65), F0L68_07830 (A0A5B2XMY6)
  a fatty acyl-[ACP] + malonyl-[ACP] + H(+) = a 3-oxoacyl-[ACP] + holo-[ACP] + CO2 [RHEA:22836]
  (9Z)-hexadecenoyl-[ACP] + malonyl-[ACP] + H(+) = 3-oxo-(11Z)-octadecenoyl-[ACP] + holo-[ACP] + CO2 [RHEA:55040]
Other members. Genes: F0L68_38045 (A0A5B2WMF8), F0L68_12385 (A0A5B2XHK0), acpP (F0L68_07835, A0A5B2XN51)
